Organism: Mus musculus (translated from human by orthology)
Evidence: text mining, prediction, high-throughput screens or automatic expansion of pathway diagrams; not curated as such by hand

Text-mined or predicted regulation:
1. Igf1r acts on [this gene product] [NetworKIN; PMID 17570479]
2. Transcription factors without a cited paper, each regulates transcription of [this gene product]: Ahr, Arid2, Arid3a, Atf2, Atf3, Atf4, Batf, Bcl11a, Bhlhe40, Cdx2, Cebpb, Creb1, Crem, E2f7, Ebf1, Elf3, Eomes, Erg, Esrra, Etv4, Foxa2, Foxp1, Gabpa, Gata4, Gata6, Grhl2, Hbp1, Hhex, Hnf1b, Hnf4g, Hoxb13, Irf4, Jun, Junb, Jund, Lef1, Max, Mbd1, Myb, Mybl2, Ncoa1, Ncoa2, Nfic, Nfkb1, Nfkb2, Nfyb, Nr1h2, Nr2f6, Pax6, Pdx1, Pgr, Pou4f2, Prdm1, Prox1, Rela, Runx2, Runx3, Rxra, Six2, Smad3, Smad4, Sox10, Sox13, Sox2, Sp1, Spib, Stat5a, Stat5b, Tbx21, Tcf12, Tcf7, Tcf7l2, Tead4, Terf1, Terf2, Tfap4, Tgif2, Twist1, Usf1, Usf2, Vdr, Yy1, Zfp217, Znf750 [ReMap, DoRothEA confidence D]; Cebpa, Fos, Foxa1, Gata2, Gata3, Hnf4a, Mitf, Runx1, Stat1, Tal1, Tfap2c [PAZAR, ReMap, DoRothEA confidence B]; Ctcf [ENCODE-distal, PAZAR, DoRothEA confidence D]; E2f1, Egr1, Tp53 [PAZAR, DoRothEA confidence D]; Epas1, Fosl2, Foxo1, Klf4, Klf6 [ARACNe-GTEx, ReMap, DoRothEA confidence C]; Esr1, Spi1 [ENCODE-proximal, PAZAR, ReMap, DoRothEA confidence B]; Ets1 [ARACNe-GTEx, PAZAR, ReMap, DoRothEA confidence B]; Foxm1, Nr2f2 [HOCOMOCO, ReMap, DoRothEA confidence C]; Irf1, Mef2a, Mef2c [HOCOMOCO, JASPAR, ReMap, DoRothEA confidence C]; Nfatc1 [ARACNe-GTEx, JASPAR, ReMap, DoRothEA confidence B]; Nr3c1, Tcf4 [ENCODE-proximal, ReMap, DoRothEA confidence D]; Rad21 [ENCODE-distal]; Rara [RegNetwork, TRED, DoRothEA confidence D]

Target: Nedd9
Identifier: A0A0R4J212